2-deoxy-D-ribose 1-phosphate degradation in Cesiribacter andamanensis AMV16

Class: Carbohydrate degradation. Proteins placed by automatic annotation (unreviewed entries).

Sub-pathway: D-glyceraldehyde 3-phosphate and acetaldehyde from 2-deoxy-alpha-D-ribose 1-phosphate
Step 2 of 2: deoxyribose-phosphate aldolase (EC 4.1.2.4). Genes: deoC (ADICEAN_02531, M7N0Z0)
  2-deoxy-D-ribose 5-phosphate = D-glyceraldehyde 3-phosphate + acetaldehyde [RHEA:12821]
